Organism: [Pantoea] beijingensis. Proteins placed by automatic annotation (unreviewed entries).

Sub-pathway: CTP from cytidine
Step 1 of 3: uridine/cytidine kinase (EC 2.7.1.48). Genes: udk (ED28_14750, A0A443IB98)
  uridine + ATP = UMP + ADP + H(+) [RHEA:16825]
  cytidine + ATP = CMP + ADP + H(+) [RHEA:24674]

Pathway: CTP biosynthesis via salvage pathway (pyrimidine metabolism) in [Pantoea] beijingensis.
